Gut microbiome atlas model msp_0579: genome-scale metabolic model of unclassified Lachnospiraceae (metagenomic species pangenome msp_0579)
An automatically built model of a metagenomic species pangenome from the Human Gut Microbiome Atlas. It has no gene rules.

The model has 1334 reactions, 1326 metabolites and 0 genes. Metabolites by compartment: cytosol 1180, boundary 145, extracellularC 1.
The model file names no subsystems; reactions are grouped by the subsystem or pathway that their identifiers have in BiGG, VMH, KEGG or MetaCyc, so a group may be only a fragment of its pathway.

Subsystems (reactions, genes):
- Reactions with no subsystem: 331, 0
- Transport: 156, 0
- Exchange and demand reactions: 136, 0
- Purine metabolism: 61, 0
- Fatty acid biosynthesis: 36, 0
- Porphyrin and chlorophyll metabolism: 35, 0
- Pyrimidine metabolism: 33, 0
- Cysteine and methionine metabolism: 26, 0
- Arginine and proline metabolism: 20, 0
- Glycolysis / Gluconeogenesis: 19, 0
- Nicotinate and nicotinamide metabolism: 18, 0
- Starch and sucrose metabolism: 17, 0
- Pentose and glucuronate interconversions: 17, 0
- Aminoacyl-tRNA biosynthesis: 17, 0
- Amino sugar and nucleotide sugar metabolism: 15, 0
- Alanine, aspartate and glutamate metabolism: 15, 0
- Terpenoid backbone biosynthesis: 14, 0
- Glycine, serine and threonine metabolism: 13, 0
- Galactose metabolism: 13, 0
- Lysine biosynthesis: 12, 0
- One carbon pool by folate: 12, 0
- Valine, leucine and isoleucine biosynthesis: 12, 0
- Pentose phosphate pathway: 12, 0
- Phenylalanine, tyrosine and tryptophan biosynthesis: 11, 0
- Pantothenate and CoA biosynthesis: 10, 0
- Thiamine metabolism: 10, 0
- Drug metabolism - other enzymes: 10, 0
- Pyruvate metabolism: 9, 0
- Folate biosynthesis: 9, 0
- Citrate cycle (TCA cycle): 8, 0
- Glyoxylate and dicarboxylate metabolism: 8, 0
- Glycerolipid metabolism: 8, 0
- Butanoate metabolism: 8, 0
- Peptidoglycan biosynthesis: 8, 0
- Chloroalkane and chloroalkene degradation: 8, 0
- Phenylalanine metabolism: 7, 0
- Histidine metabolism: 7, 0
- Benzoate degradation: 7, 0
- Ascorbate and aldarate metabolism: 7, 0
- Streptomycin biosynthesis: 6, 0
- Propanoate metabolism: 6, 0
- Biosynthesis of unsaturated fatty acids: 6, 0
- Nitrogen metabolism: 5, 0
- Glutathione metabolism: 5, 0
- Valine, leucine and isoleucine degradation: 5, 0
- Riboflavin metabolism: 4, 0
- Vitamin B6 metabolism: 4, 0
- Ubiquinone and other terpenoid-quinone biosynthesis: 4, 0
- Methane metabolism: 4, 0
- Fructose and mannose metabolism: 4, 0
- Primary bile acid biosynthesis: 4, 0
- Selenocompound metabolism: 4, 0
- Chlorocyclohexane and chlorobenzene degradation: 4, 0
- D-Glutamine and D-glutamate metabolism: 3, 0
- Synthesis and degradation of ketone bodies: 3, 0
- Tyrosine metabolism: 3, 0
- Nitrotoluene degradation: 3, 0
- Taurine and hypotaurine metabolism: 2, 0
- D-Alanine metabolism: 2, 0
- Lysine degradation: 2, 0
- Sulfur metabolism: 2, 0
- Phosphonate and phosphinate metabolism: 2, 0
- Glycerophospholipid metabolism: 2, 0
- Carbon fixation in photosynthetic organisms: 2, 0
- Biotin metabolism: 2, 0
- Inositol phosphate metabolism: 2, 0
- L-idonate degradation: 2, 0
- Cyanoamino acid metabolism: 2, 0
- Tryptophan metabolism: 2, 0
- Penicillin and cephalosporin biosynthesis: 2, 0
- Sphingolipid metabolism: 2, 0
- Phenylpropanoid biosynthesis: 2, 0
- Aminobenzoate degradation: 2, 0
- Butirosin and neomycin biosynthesis: 2, 0
- Naphthalene degradation: 2, 0
- adenosylcobalamin biosynthesis II (aerobic): 2, 0
- Fatty Acid Degradation: 2, 0
- Lipoic acid metabolism: 2, 0
- (aminomethyl)phosphonate degradation: 1, 0
- pyruvate fermentation to acetate and lactate I: 1, 0
- superoxide radicals degradation: 1, 0
- glucose and glucose-1-phosphate degradation: 1, 0
- superpathway of chorismate metabolism: 1, 0
- S-methyl-5-thio-alpha-D-ribose 1-phosphate degradation II: 1, 0
- beta-Alanine metabolism: 1, 0
- glycerol degradation V: 1, 0
- Fatty acid elongation: 1, 0
- Toluene degradation: 1, 0
- 4-hydroxyphenylacetate degradation: 1, 0
- sedoheptulose bisphosphate bypass: 1, 0
- L-lysine biosynthesis I: 1, 0
- glycocholate metabolism (bacteria): 1, 0
- methylglyoxal degradation VI: 1, 0
- superpathway of seleno-compound metabolism: 1, 0
- enterobacterial common antigen biosynthesis: 1, 0
- lactose degradation II: 1, 0
- Polycyclic aromatic hydrocarbon degradation: 1, 0
- Styrene degradation: 1, 0
- Lipopolysaccharide biosynthesis: 1, 0
- Xylene degradation: 1, 0
- Limonene and pinene degradation: 1, 0
- Biosynthesis of ansamycins: 1, 0
- Biosynthesis of vancomycin group antibiotics: 1, 0
- Metabolism of xenobiotics by cytochrome P450: 1, 0
- N-Glycan biosynthesis: 1, 0
- S-adenosyl-L-methionine cycle I: 1, 0
- Ether lipid metabolism: 1, 0
- Glycosphingolipid biosynthesis - ganglio series: 1, 0
- UREA CYCLE: 1, 0
- vancomycin resistance I: 1, 0
- superpathway of cytosolic glycolysis (plants), pyruvate dehydrogenase and TCA cycle: 1, 0
- superpathway of fatty acid biosynthesis II (plant): 1, 0
- superpathway of branched chain amino acid biosynthesis: 1, 0
- superpathway of phospholipid biosynthesis I (bacteria): 1, 0
- Flavone and flavonol biosynthesis: 1, 0
- 1,5-anhydrofructose degradation: 1, 0
- ATP biosynthesis: 1, 0
- L-leucine degradation I: 1, 0

Biomass reaction Biomass_Bacteria: 54.613 H2O + 59.98 ATP + 0.001787 NAD + 4.5e-05 NADH + 0.000335 NADPH + 0.000112 NADP + 0.000168 CoA + 0.01128 NH3 + 0.000223 FAD + 0.000223 Pyridoxal phosphate + 0.000223 S-Adenosyl-L-methionine + 0.000279 Acetyl-CoA + 0.2557 L-Glutamate + 0.000223 Heme + 0.003008 Mn2+ + 0.5953 Glycine + 0.003008 Zn2+ + 0.4991 L-Alanine + 0.2091 GTP + 0.3334 L-Lysine + 0.2342 L-Aspartate + 0.000223 GSH + 0.00376 Sulfate + 0.2874 L-Arginine + 0.1298 CTP + 0.2557 L-Glutamine + 0.2097 L-Serine + 0.000223 TPP + 0.003008 Cu2+ + 0.1493 L-Methionine + 0.1401 UTP + 0.004512 Ca2+ + 0.05523 L-Tryptophan + 0.18 L-Phenylalanine + 0.134 L-Tyrosine + 3.1e-05 Malonyl-CoA + 9.8e-05 Succinyl-CoA + 0.08899 L-Cysteine + 0.000223 Tetrahydrofolate + 0.004512 Cl- + 0.4378 L-Leucine + 0.02481 dATP + 0.03327 Putrescine + 0.0921 L-Histidine + 0.000223 5-10-Methylenetetrahydrofolate + 0.2148 L-Proline + 0.2342 L-Asparagine + 0.003008 Co2+ + 0.4119 L-Valine + 0.2465 L-Threonine + 0.000223 10-Formyltetrahydrofolate + 0.000223 Chorismate + 0.000223 Riboflavin + 0.02561 dGTP + 0.007519 Mg + 0.006744 Spermidine + 0.2823 L-Isoleucine + 0.000223 5-Methyltetrahydrofolate + 0.02561 dCTP + 0.02481 TTP + 0.000223 Siroheme + 5.5e-05 Bactoprenyl diphosphate + 0.006767 Fe2+ + 0.006767 fe3 + 0.001345 two linked disacharide tripeptide murein units (uncrosslinked, middle of chain) + 0.000605 two disacharide linked murein units, tripeptide crosslinked tetrapeptide (A2pm->D-ala) (middle of chain) + 0.005381 two linked disacharide tetrapeptide murein units (uncrosslinked, middle of chain) + 0.005448 two disacharide linked murein units, tetrapeptide corsslinked tetrapeptide (A2pm->D-ala) (middle of chain) + 0.000673 three disacharide linked murein units (tetrapeptide crosslinked tetrapeptide (A2pm->D-ala) & tetrapeptide corsslinked tetrapeptide (A2pm->D-ala)) (middle of chain) => 59.81 ADP + 58.8062 Phosphate + 0.7498 PPi + 59.81 H+ + Biomass